EMBL GEMs Nocardia transvalensis NBRC 15921: Polyprenyl Metabolism
Organism: Nocardia transvalensis NBRC 15921
4 reactions and 1 gene.
The model file names no subsystems; reactions are grouped by the subsystem or pathway that their identifiers have in BiGG, VMH, KEGG or MetaCyc, so a group may be only a fragment of its pathway.

reaction | equation | compartment | EC | gene rule | PMID
DCPDPS | Farnesyl diphosphate + 7 Isopentenyl diphosphate => 7 Diphosphate + (E,E,E,E,E,E,E,Z,Z) Decaprenyl diphosphate | cytosol | - | - | -
UDPDPS2 | Isopentenyl diphosphate + (E,E,E,E,E,E,E,Z,Z) Decaprenyl diphosphate => Diphosphate + Undecaprenyl diphosphate | cytosol | - | WP_051163364.1 | -
Decaprenyl synthase | Farnesyl diphosphate + 7 Isopentenyl diphosphate => 7 Diphosphate + All trans Decaprenyl diphosphate | cytosol | 2.5.1.91 | - | -
Undecaprenyl-diphosphate synthase | Isopentenyl diphosphate + All trans Decaprenyl diphosphate => Diphosphate + Undecaprenyl diphosphate | cytosol | - | WP_051163364.1 | -